Organism: Permianibacter aggregans. Proteins placed by automatic annotation (unreviewed entries).

Sub-pathway: FAD from FMN
Step 1 of 1: FAD synthase (EC 2.7.7.2); riboflavin kinase (EC 2.7.1.26). Genes: EV696_10241 (A0A4R6UT78)
  FMN + ATP + H(+) = FAD + diphosphate [RHEA:17237]
  riboflavin + ATP = FMN + ADP + H(+) [RHEA:14357]

Pathway: FAD biosynthesis (cofactor biosynthesis) in Permianibacter aggregans.
